Vibrio parahaemolyticus DLM1805

Carbohydrate-active enzymes of this genome, by CAZy family (locus or protein name [GenBank protein]).
Taxonomy ID: 670
Lineage: cellular organisms; Bacteria; Pseudomonadati; Pseudomonadota; Gammaproteobacteria; Vibrionales; Vibrionaceae; Vibrio; Vibrio harveyi group
Glycoside Hydrolases (GH) in 48 proteins; GlycosylTransferases (GT) in 32 proteins; Polysaccharide Lyases (PL) in 2 proteins; Carbohydrate Esterases (CE) in 3 proteins; Auxiliary Activitys (AA) in 2 proteins; Carbohydrate-Binding Modules (CBM) in 20 proteins

GH1 (1): H9K48_19080 (AscB) [UPR09671.1]
GH2 (2): H9K48_03595 (EbgA) [UPR07333.1]; H9K48_18265 [UPR09513.1]
GH3 (1): H9K48_12870 (NagZ) [UPR06220.1]
GH4 (2): H9K48_02330 [UPR07119.1]; H9K48_20225 [UPR08416.1]
GH5 (1): H9K48_03630 [UPR07340.1]
GH9 (1): H9K48_03190 [UPR07257.1]
GH13 (7): H9K48_23050 (AmyS) [UPR08948.1]; H9K48_17810 [UPR09422.1]; H9K48_20480 [UPR08463.1]; H9K48_20590 [UPR08484.1]; H9K48_00040 [UPR06737.1]; H9K48_20705 [UPR08505.1]; H9K48_11960 (TreC) [UPR06053.1]
GH18 (1): H9K48_22190 [UPR08785.1]
GH18+CBM5 (1): H9K48_19720 [UPR08319.1]
GH19+CBM5 (1): H9K48_12490 [UPR06154.1]
GH20 (2): H9K48_11640 [UPR06012.1]; H9K48_03180 [UPR07255.1]
GH23 (5): H9K48_18715 [UPR09600.1]; H9K48_12840 (SltY) [UPR06214.1]; H9K48_02460 (MltC) [UPR07125.1]; H9K48_12185 (MltF) [UPR06098.1]; H9K48_12815 [UPR08252.1]
GH23+CBM50+CBM50+CBM50 (1): H9K48_04115 [UPR07432.1]
GH36 (1): H9K48_09675 [UPR05645.1]
GH63 (1): H9K48_19490 (YgjK) [UPR08275.1]
GH73 (1): H9K48_11510 (FlgJ) [UPR05987.1]
GH77 (1): H9K48_20575 (MalQ) [UPR08482.1]
GH92 (4): H9K48_18535 [UPR09564.1]; H9K48_18525 [UPR09562.1]; H9K48_18520 [UPR09561.1]; H9K48_18530 [UPR09563.1]
GH94 (1): H9K48_03175 [UPR07254.1]
GH102 (1): H9K48_03750 (MltA) [UPR07362.1]
GH103 (1): H9K48_11110 [UPR05907.1]
GHnc (5): H9K48_02940 [UPR07208.1]; H9K48_10915 [UPR05874.1]; H9K48_07970 [UPR08126.1]; H9K48_05235 (MltG) [UPR07647.1]; H9K48_11915 [UPR06044.1]
GT1 (1): H9K48_13745 [UPR06386.1]
GT2 (8): H9K48_14490 [UPR06529.1]; H9K48_14485 [UPR06528.1]; H9K48_18095 [UPR09479.1]; H9K48_08290 [UPR05382.1]; H9K48_14300 [UPR06494.1]; H9K48_14285 [UPR06491.1]; H9K48_05375 [UPR07675.1]; H9K48_10970 [UPR05884.1]
GT4 (7): H9K48_21585 [UPR08672.1]; H9K48_08255 [UPR05375.1]; H9K48_21570 [UPR08669.1]; H9K48_14295 [UPR06493.1]; H9K48_08250 [UPR05374.1]; H9K48_08285 [UPR05381.1]; H9K48_08260 [UPR05376.1]
GT5 (1): H9K48_10240 (GlgA) [UPR05754.1]
GT9 (2): H9K48_14480 [UPR06527.1]; H9K48_14390 (WaaF) [UPR06511.1]
GT19 (1): H9K48_04070 (LpxB) [UPR07423.1]
GT25 (1): H9K48_14400 [UPR06513.1]
GT28 (1): H9K48_13270 (MurG) [UPR06297.1]
GT30 (1): H9K48_14395 (WaaA) [UPR06512.1]
GT35 (1): H9K48_20570 [UPR08481.1]
GT51 (3): H9K48_20585 (MtgA) [UPR08483.1]; H9K48_03125 (MrcB) [UPR07244.1]; H9K48_01585 [UPR06988.1]
GT119 (3): H9K48_13275 (FtsW) [UPR06298.1]; H9K48_11910 (RodA) [UPR06043.1]; H9K48_19900 (RodA) [UPR08354.1]
GT121 (1): H9K48_08270 [UPR05378.1]
GTnc (1): H9K48_08275 [UPR05379.1]
PL9 (1): H9K48_19570 [UPR08290.1]
PL22 (1): H9K48_19560 [UPR08289.1]
CE4+CBM12+CBM12 (1): H9K48_02310 (CoD) [UPR07115.1]
CE9 (1): H9K48_11325 (NagA) [UPR05950.1]
CE11 (1): H9K48_13245 (LpxC) [UPR06292.1]
AA10+CBM5 (1): H9K48_19540 [UPR08285.1]
AA10+CBM73 (1): H9K48_20680 (GbpA) [UPR08500.1]
CBM5+CBM73 (1): H9K48_07635 [UPR08060.1]
CBM5+CBM73+GH18 (1): H9K48_03905 [UPR07391.1]
CBM5+GH18+CBM5 (1): H9K48_16055 [UPR09084.1]
CBM34+GH13 (1): H9K48_05100 (MalZ) [UPR07621.1]
CBM41+CBM48+GH13 (1): H9K48_20490 (PulA) [UPR08465.1]
CBM48+GH13 (2): H9K48_20460 (GlgX) [UPR08459.1]; H9K48_20580 (GlgB) [UPR09765.1]
CBM50 (2): H9K48_15335 [UPR06682.1]; H9K48_02810 [UPR07192.1]
CBM50+CBM50+CBM50 (1): H9K48_01275 [UPR06927.1]
CBM69 (1): H9K48_20475 [UPR08462.1]